PlantSEED subsystem: CDP-diacylglycerol biosynthesis

Organism: Oryza glaberrima. PlantSEED functional roles with their genes and reactions; genes were assigned by protein similarity to curated Arabidopsis enzymes.

Glycerol-3-phosphate dehydrogenase [NAD+] (EC 1.1.1.8)
  genes: LOC127771344 (ORGLA01G0280500), LOC127755053 (ORGLA01G0372300), ORGLA01G0391900, LOC127772575 (ORGLA05G0186500)
  NAD + Glycerol-3-phosphate <=> NADH + H+ + Glycerone-phosphate
Glycerol-3-phosphate acyltransferase (EC 2.3.1.15)
  genes: LOC127779752 (ORGLA07G0238900), LOC127752804 (ORGLA10G0148400)
  Glycerol-3-phosphate + Acyl-[acyl-carrier protein] <=> ACP + ACYL-SN-GLYCEROL-3P
  Glycerol-3-phosphate + Palmitoyl-CoA <=> CoA + 1-Palmitoylglycerol 3-phosphate
  Glycerol-3-phosphate + strcoa <=> CoA + 1-octadecanoyl-sn-glycerol 3-phosphate
1-acyl-sn-glycerol-3-phosphate acyltransferase (EC 2.3.1.51)
  genes: LOC127759915 (ORGLA01G0271600), ORGLA05G0112700, LOC127772907 (ORGLA05G0191200), ORGLA09G0131600, LOC127754941 (ORGLA11G0171100)
  Acyl-[acyl-carrier protein] + ACYL-SN-GLYCEROL-3P <=> ACP + L-PHOSPHATIDATE
  Palmitoyl-CoA + 1-Palmitoylglycerol 3-phosphate <=> CoA + dipalmitoyl phosphatidate
Phosphatidate cytidylyltransferase (EC 2.7.7.41)
  genes: ORGLA01G0256500, ORGLA02G0020300, LOC127753193 (ORGLA10G0048900)
  CTP + H+ + dipalmitoyl phosphatidate <=> PPi + CDP-1,2-dipalmitoylglycerol
  CTP + H+ + 1,2-(9Z-octadecenoyl)-sn-glycero-3-phosphate <=> PPi + CDP-1,2-dioctadecenoylglycerol
CDP-diacylglycerol--glycerol-3-phosphate 3-phosphatidyltransferase (EC 2.7.8.5)
  genes: ORGLA03G0125300
  Glycerol-3-phosphate + CDP-1,2-dipalmitoylglycerol <=> CMP + H+ + 1,2-dipalmitoyl-phosphatidylglycerol-phosphate
  Glycerol-3-phosphate + CDP-1-18:1(9Z)-2-16:0-glycerol <=> CMP + H+ + phosphatidylglycerophosphate (1-18:1(9Z), 2-16:1)

Class: Lipids

MetaCyc pathways covered: CDP-diacylglycerol biosynthesis I; CDP-diacylglycerol biosynthesis II